Phosphatidylcholine biosynthesis in Apiotrichum porosum

Class: Phospholipid metabolism. Proteins placed by automatic annotation (unreviewed entries).

Member: phosphatidylethanolamine N-methyltransferase (EC 2.1.1.17). Genes: CHO2 (EHS24_004630, A0A427Y5M9)
  a 1,2-diacyl-sn-glycero-3-phosphoethanolamine + S-adenosyl-L-methionine = a 1,2-diacyl-sn-glycero-3-phospho-N-methylethanolamine + S-adenosyl-L-homocysteine + H(+) [RHEA:11164]
Member: phosphatidyl-N-methylethanolamine N-methyltransferase (EC 2.1.1.71). Genes: OPI3 (EHS24_001391, A0A427XKD1)
  a 1,2-diacyl-sn-glycero-3-phospho-N,N-dimethylethanolamine + S-adenosyl-L-methionine = a 1,2-diacyl-sn-glycero-3-phosphocholine + S-adenosyl-L-homocysteine + H(+) [RHEA:32739]
  a 1,2-diacyl-sn-glycero-3-phospho-N-methylethanolamine + S-adenosyl-L-methionine = a 1,2-diacyl-sn-glycero-3-phospho-N,N-dimethylethanolamine + S-adenosyl-L-homocysteine + H(+) [RHEA:32735]
